IMP biosynthesis via de novo pathway in Anthoscopus minutus

Class: Purine metabolism. Proteins placed by automatic annotation (unreviewed entries).

Sub-pathway: 5-amino-1-(5-phospho-D-ribosyl)imidazole from N(2)-formyl-N(1)-(5-phospho-D-ribosyl)glycinamide
Step 2 of 2: phosphoribosylformylglycinamidine cyclo-ligase (EC 6.3.3.1); phosphoribosylamine--glycine ligase (EC 6.3.4.13); phosphoribosylglycinamide formyltransferase 1 (EC 2.1.2.2). Genes: Gart (ANTMIN_R10911, A0A7L2DRD5)
  2-formamido-N(1)-(5-O-phospho-beta-D-ribosyl)acetamidine + ATP = 5-amino-1-(5-phospho-beta-D-ribosyl)imidazole + ADP + phosphate + H(+) [RHEA:23032]
  5-phospho-beta-D-ribosylamine + glycine + ATP = N(1)-(5-phospho-beta-D-ribosyl)glycinamide + ADP + phosphate + H(+) [RHEA:17453]
  N(1)-(5-phospho-beta-D-ribosyl)glycinamide + (6R)-10-formyltetrahydrofolate = N(2)-formyl-N(1)-(5-phospho-beta-D-ribosyl)glycinamide + (6S)-5,6,7,8-tetrahydrofolate + H(+) [RHEA:15053]

Sub-pathway: 5-amino-1-(5-phospho-D-ribosyl)imidazole-4-carboxamide from 5-amino-1-(5-phospho-D-ribosyl)imidazole-4-carboxylate
Step 2 of 2: adenylosuccinate lyase (EC 4.3.2.2). Genes: Adsl (ANTMIN_R03831, A0A7L2EF00)
  (2S)-2-[5-amino-1-(5-phospho-beta-D-ribosyl)imidazole-4-carboxamido]succinate = 5-amino-1-(5-phospho-beta-D-ribosyl)imidazole-4-carboxamide + fumarate [RHEA:23920]
  N(6)-(1,2-dicarboxyethyl)-AMP = fumarate + AMP [RHEA:16853]

Sub-pathway: IMP from 5-formamido-1-(5-phospho-D-ribosyl)imidazole-4-carboxamide
Step 1 of 1: IMP cyclohydrolase (EC 3.5.4.10); phosphoribosylaminoimidazolecarboxamide formyltransferase (EC 2.1.2.3). Genes: Atic (ANTMIN_R02549, A0A7L2E8L1)
  IMP + H2O = 5-formamido-1-(5-phospho-D-ribosyl)imidazole-4-carboxamide [RHEA:18445]
  (6R)-10-formyltetrahydrofolate + 5-amino-1-(5-phospho-beta-D-ribosyl)imidazole-4-carboxamide = 5-formamido-1-(5-phospho-D-ribosyl)imidazole-4-carboxamide + (6S)-5,6,7,8-tetrahydrofolate [RHEA:22192]
  10-formyldihydrofolate + 5-amino-1-(5-phospho-beta-D-ribosyl)imidazole-4-carboxamide = 5-formamido-1-(5-phospho-D-ribosyl)imidazole-4-carboxamide + 7,8-dihydrofolate [RHEA:59144]

Not placed at a step:
Other members. Genes: Airc (ANTMIN_R13576, A0A7L2E4L5)
